EIF5A hypusination in Struthidea cinerea

Class: Protein modification. Proteins placed by automatic annotation (unreviewed entries).

Member: deoxyhypusine monooxygenase (EC 1.14.99.29). Genes: Dohh (STRCIN_R12558, A0A7K8FXW2)
  [eIF5A protein]-deoxyhypusine + AH2 + O2 = [eIF5A protein]-hypusine + A + H2O [RHEA:14101]
